7-cyano-7-deazaguanine biosynthesis in Paraglaciecola psychrophila 170

Class: Purine metabolism. Proteins placed by automatic annotation (unreviewed entries).

Member: 6-carboxytetrahydropterin synthase (EC 4.1.2.50). Genes: C427_4577 (K7ATN9)
  7,8-dihydroneopterin 3'-triphosphate + H2O = 6-carboxy-5,6,7,8-tetrahydropterin + triphosphate + acetaldehyde + 2 H(+) [RHEA:27966]
Member: 7-carboxy-7-deazaguanine synthase (EC 4.3.99.3). Genes: queE (C427_1712, K7AJ47)
  6-carboxy-5,6,7,8-tetrahydropterin + H(+) = 7-carboxy-7-carbaguanine + NH4(+) [RHEA:27974]
Member: 7-cyano-7-deazaguanine synthase (EC 6.3.4.20). Genes: queC (C427_1711, K6Z686)
  7-carboxy-7-carbaguanine + NH4(+) + 2 ATP = 7-cyano-7-carbaguanine + 2 AMP + 2 diphosphate + 2 H(+) [RHEA:27982]
